Beta-ketoadipate pathway in Pseudomonas moorei

Class: Aromatic compound metabolism. Proteins placed by automatic annotation (unreviewed entries).

Sub-pathway: 5-oxo-4,5-dihydro-2-furylacetate from catechol
Step 1 of 3: catechol 1,2-dioxygenase (EC 1.13.11.1). Genes: SAMN04490195_1547 (A0A1H1D4S3), SAMN04490195_2424 (A0A1H1EZN0)
  catechol + O2 = cis,cis-muconate + 2 H(+) [RHEA:23852]
Step 3 of 3: muconolactone Delta-isomerase (EC 5.3.3.4). Genes: SAMN04490195_1546 (A0A1H1D5F2), SAMN04490195_2447 (A0A1H1F266)
  (S)-muconolactone = (4,5-dihydro-5-oxofuran-2-yl)-acetate [RHEA:12348]

Sub-pathway: acetyl-CoA and succinyl-CoA from 3-oxoadipate
Step 1 of 2: 3-oxoadipate CoA-transferase (EC 2.8.3.6). Genes: SAMN04490195_0677 (A0A1H0YJQ4), SAMN04490195_0678 (A0A1H0YK30), SAMN04490195_1497 (A0A1H1D1B0), SAMN04490195_1496 (A0A1H1D236), SAMN04490195_2452 (A0A1H1F173), SAMN04490195_2451 (A0A1H1F1D1), SAMN04490195_3445 (A0A1H1GPP8)
  3-oxoadipate + succinyl-CoA = 3-oxoadipyl-CoA + succinate [RHEA:12048]
